A KEGG organism pathway
Organism: Pyrenophora teres (Eukaryotes > Fungi > Ascomycetes > Dothideomycetes)
Genes are placed on KEGG's reference pathway by orthology. The organism may not use every step.

## Reaction sequence 1
1) Palmitoyl-CoA => 3-Dehydrosphinganine. Palmitoyl-CoA + L-Serine <=> 3-Dehydrosphinganine + CoA + CO2 (R01281, EC 2.3.1.50). Catalysed by serine palmitoyltransferase: PTT_02101, PTT_08848.
2) 3-Dehydrosphinganine => Sphinganine. Sphinganine + NADP+ <=> 3-Dehydrosphinganine + NADPH + H+ (R02978, EC 1.1.1.102). Catalysed by 3-dehydrosphinganine reductase: PTT_14254.
3) Sphinganine => Dihydroceramide. Acyl-CoA + Sphinganine <=> CoA + Dihydroceramide (R06517, EC 2.3.1.297). Catalysed by very-long-chain ceramide synthase: PTT_14351, PTT_17003.
4) Dihydroceramide => N-Acylsphingosine. Dihydroceramide + 2 Ferrocytochrome b5 + Oxygen + 2 H+ <=> N-Acylsphingosine + 2 Ferricytochrome b5 + 2 H2O (R06519, EC 1.14.19.17). Catalysed by sphingolipid 4-desaturase/C4-monooxygenase: PTT_10469.
5) N-Acylsphingosine => Sphingosine. N-Acylsphingosine + H2O <=> Fatty acid + Sphingosine (R01494, EC 3.5.1.23). Catalysed by neutral ceramidase: PTT_13176.

## Reaction sequence 2
1) Sphingosine => Sphingosine 1-phosphate. Sphingosine + ATP <=> Sphingosine 1-phosphate + ADP (R01926, EC 2.7.1.91). Catalysed by sphingosine kinase: PTT_06596.
2) Sphingosine 1-phosphate => Ethanolamine phosphate. Sphingosine 1-phosphate <=> Ethanolamine phosphate + Hexadecenal (R06516, EC 4.1.2.27). Catalysed by sphinganine-1-phosphate aldolase: PTT_10694.

## Further reactions
N-Acylsphingosine => Glucosylceramide. UDP-glucose + N-Acylsphingosine <=> UDP + Glucosylceramide (R01497, EC 2.4.1.80). Catalysed by ceramide glucosyltransferase: PTT_15097.
Dihydroceramide => Sphinganine. Dihydroceramide + H2O <=> Fatty acid + Sphinganine (R06518, EC 3.5.1.23). Catalysed by neutral ceramidase: PTT_13176.
Sphinganine => Sphinganine 1-phosphate. ATP + Sphinganine <=> ADP + Sphinganine 1-phosphate (R02976, EC 2.7.1.91). Catalysed by sphingosine kinase: PTT_06596.
Sphinganine 1-phosphate => Ethanolamine phosphate. Sphinganine 1-phosphate <=> Ethanolamine phosphate + Hexadecanal (R02464, EC 4.1.2.27). Catalysed by sphinganine-1-phosphate aldolase: PTT_10694.
Sphinganine 1-phosphate => Sphinganine. Sphinganine 1-phosphate + H2O <=> Sphinganine + Orthophosphate (R06520, EC 3.1.3.4, 3.1.3.-). Catalysed by dihydrosphingosine 1-phosphate phosphatase: PTT_19375.
Sphinganine => Phytosphingosine. Sphinganine + 2 Ferrocytochrome b5 + Oxygen + 2 H+ <=> Phytosphingosine + 2 Ferricytochrome b5 + H2O (R06525, EC 1.14.18.5). Catalysed by sphinganine C4-monooxygenase: PTT_07390.
Phytosphingosine => Phytoceramide. C26-CoA + Phytosphingosine <=> CoA + Phytoceramide (R06527, EC 2.3.1.297). Catalysed by very-long-chain ceramide synthase: PTT_14351, PTT_17003.
Phytoceramide => Phytosphingosine. Phytoceramide + H2O <=> Fatty acid + Phytosphingosine (R06528, EC 3.5.1.23). Catalysed by neutral ceramidase: PTT_13176.
Dihydroceramide => Phytoceramide. Dihydroceramide + 2 Ferrocytochrome b5 + Oxygen + 2 H+ <=> Phytoceramide + 2 Ferricytochrome b5 + H2O (R06526, EC 1.14.18.5). Catalysed by sphinganine C4-monooxygenase: PTT_07390.
Sphingomyelin => N-Acylsphingosine. Sphingomyelin + H2O <=> N-Acylsphingosine + Choline phosphate (R02541, EC 3.1.4.12). Catalysed by sphingomyelin phosphodiesterase 2: PTT_04319.
Digalactosylceramide => Galactosylceramide. Digalactosylceramide + H2O <=> Galactosylceramide + D-Galactose (R04019, EC 3.2.1.22). Catalysed by alpha-galactosidase: PTT_04849, PTT_14879, PTT_16647, PTT_19548, PTT_20251.
Glucosylceramide => N-Acylsphingosine. Glucosylceramide + H2O <=> D-Glucose + N-Acylsphingosine (R01498, EC 3.2.1.45). Catalysed by glucosylceramidase: PTT_06822.
Lactosylceramide => Glucosylceramide. Lactosylceramide + H2O <=> Glucosylceramide + D-Galactose (R03355, EC 3.2.1.23). Catalysed by beta-galactosidase: PTT_08007.
Gangliotriaosylceramide-II3 sulfate => Lactosylceramide sulfate. Gangliotriaosylceramide-II3 sulfate + H2O <=> Lactosylceramide sulfate + N-Acetyl-D-galactosamine (R12963, EC 3.2.1.52). Catalysed by hexosaminidase: PTT_00362, PTT_07246, PTT_10257.
Globoside => alpha-D-Galactosyl-(1->4)-beta-D-galactosyl-(1->4)-beta-D-glucosyl-(1<->1)-ceramide. alpha-D-Galactosyl-(1->4)-beta-D-galactosyl-(1->4)-beta-D-glucosyl-(1<->1)-ceramide + N-Acetyl-D-galactosamine <=> Globoside + H2O (R04184, EC 3.2.1.52). Catalysed by hexosaminidase: PTT_00362, PTT_07246, PTT_10257.
alpha-D-Galactosyl-(1->4)-beta-D-galactosyl-(1->4)-beta-D-glucosyl-(1<->1)-ceramide => Lactosylceramide. alpha-D-Galactosyl-(1->4)-beta-D-galactosyl-(1->4)-beta-D-glucosyl-(1<->1)-ceramide + H2O <=> D-Galactose + Lactosylceramide (R03618, EC 3.2.1.22). Catalysed by alpha-galactosidase: PTT_04849, PTT_14879, PTT_16647, PTT_19548, PTT_20251.
N-Acetyl-D-galactosaminyl-(N-acetylneuraminyl)-D-galactosyl-D-glucosylceramide => GM3. N-Acetyl-D-galactosaminyl-(N-acetylneuraminyl)-D-galactosyl-D-glucosylceramide + H2O <=> GM3 + N-Acetyl-D-galactosamine (R04586, EC 3.2.1.52). Catalysed by hexosaminidase: PTT_00362, PTT_07246, PTT_10257.
GA2 => Lactosylceramide. GA2 + H2O <=> Lactosylceramide + N-Acetyl-D-galactosamine (R03492, EC 3.2.1.52). Catalysed by hexosaminidase: PTT_00362, PTT_07246, PTT_10257.
D-Glucosylsphingosine => Sphingosine. D-Glucosylsphingosine + H2O <=> D-Glucose + Sphingosine (R13178, EC 3.2.1.45). Catalysed by glucosylceramidase: PTT_06822.

The pathway described above: Sphingolipid metabolism - Pyrenophora teres
KEGG pathway pte00600
Class: Metabolism > Lipid metabolism

## Modules complete in this genome
Sphingosine biosynthesis (M00099)
Sphingosine degradation (M00100)
Ceramide biosynthesis (M00094)
